# Tryptophan metabolism - Chryseolinea soli
KEGG pathway chk00380
Organism: Chryseolinea soli (Prokaryotes > Bacteria > Bacteroidota > Chryseolinea)
Projected from a reference pathway through KEGG orthologs, so not all of it need apply to this organism.
Class: Metabolism > Amino acid metabolism

Tryptophan metabolism, tryptophan => kynurenine => 2-aminomuconate (module M00038, partly present)
1. L-Tryptophan => L-Formylkynurenine. L-Tryptophan + Oxygen <=> L-Formylkynurenine (R00678, EC 1.13.11.11). Catalysed by tryptophan 2,3-dioxygenase: D4L85_20590.
2. L-Formylkynurenine => L-Kynurenine. Reaction R01959. No gene is listed for this step.
3. L-Kynurenine => 3-Hydroxy-L-kynurenine. L-Kynurenine + Oxygen + NADPH + H+ <=> 3-Hydroxy-L-kynurenine + NADP+ + H2O (R01960, EC 1.14.13.9). Catalysed by kynurenine 3-monooxygenase: D4L85_06710.
4. 3-Hydroxy-L-kynurenine => 3-Hydroxyanthranilate. 3-Hydroxy-L-kynurenine + H2O <=> 3-Hydroxyanthranilate + L-Alanine (R02668, EC 3.7.1.3). Catalysed by kynureninase: kynU (D4L85_06705).
5. 3-Hydroxyanthranilate => 2-Amino-3-carboxymuconate semialdehyde. 3-Hydroxyanthranilate + Oxygen <=> 2-Amino-3-carboxymuconate semialdehyde (R02665, EC 1.13.11.6). Catalysed by 3-hydroxyanthranilate 3,4-dioxygenase: D4L85_06700.
6. 2-Amino-3-carboxymuconate semialdehyde => 2-Aminomuconate semialdehyde. 2-Amino-3-carboxymuconate semialdehyde <=> 2-Aminomuconate semialdehyde + CO2 (R04323, EC 4.1.1.45). Catalysed by aminocarboxymuconate-semialdehyde decarboxylase: D4L85_27140.
7. 2-Aminomuconate semialdehyde => 2-Aminomuconate. 2-Aminomuconate semialdehyde + NAD+ + H2O <=> 2-Aminomuconate + H+ + NADH (R03889, EC 1.2.1.32). Catalysed by aminomuconate-semialdehyde/2-hydroxymuconate-6-semialdehyde dehydrogenase: D4L85_06690.

Further reactions
- 5-Hydroxy-L-tryptophan => Serotonin. 5-Hydroxy-L-tryptophan <=> Serotonin + CO2 (R02701, EC 4.1.1.28). Catalysed by aromatic-L-amino-acid/L-tryptophan decarboxylase: D4L85_02700, D4L85_24115.
- L-Tryptophan => Tryptamine. L-Tryptophan <=> Tryptamine + CO2 (R00685, EC 4.1.1.105, 4.1.1.28). Catalysed by aromatic-L-amino-acid/L-tryptophan decarboxylase: D4L85_02700, D4L85_24115.
- 3-Hydroxyanthranilate => Cinnavalininate. 2 3-Hydroxyanthranilate + 4 Oxygen <=> Cinnavalininate + 2 Superoxide + 2 Hydrogen peroxide + 2 H+ (R02670, EC 1.11.1.21). Catalysed by catalase-peroxidase: katG (D4L85_24280).
- Indole-3-acetaldehyde => Indole-3-acetate. Indole-3-acetaldehyde + NAD+ + H2O <=> Indole-3-acetate + NADH + H+ (R02678, EC 1.2.1.3). Catalysed by aldehyde dehydrogenase (NAD+): D4L85_07705, D4L85_31480.
- Indolepyruvate => Indole-3-acetate. Indolepyruvate + NADPH + H+ + Oxygen <=> Indole-3-acetate + NADP+ + H2O + CO2 (R10181, EC 1.14.13.168). Catalysed by indole-3-pyruvate monooxygenase: D4L85_30905.
- L-Formylkynurenine => Formylanthranilate. L-Formylkynurenine + H2O <=> Formylanthranilate + L-Alanine (R03936, EC 3.7.1.3). Catalysed by kynureninase: kynU.
- L-Kynurenine => Anthranilate. L-Kynurenine + H2O <=> Anthranilate + L-Alanine (R00987, EC 3.7.1.3). Catalysed by kynureninase: kynU.
- 3-Hydroxykynurenamine => 4,8-Dihydroxyquinoline. 3-Hydroxykynurenamine + Oxygen <=> 4,8-Dihydroxyquinoline + Ammonia + Hydrogen peroxide (R04907, EC 1.4.3.4). Catalysed by monoamine oxidase: D4L85_20900, D4L85_33605.
- 2-Oxoadipate => Glutaryl-CoA. 2-Oxoadipate + CoA + NAD+ <=> Glutaryl-CoA + CO2 + NADH + H+ (R01933, EC 1.2.1.-). Catalysed by dihydrolipoyl dehydrogenase: lpdA (D4L85_06475), D4L85_29455, lpdA (D4L85_12290); 2-oxoglutarate dehydrogenase E2 component (dihydrolipoamide succinyltransferase): odhB (D4L85_06490), D4L85_14470.
- Glutaryl-CoA => Crotonoyl-CoA. Glutaryl-CoA + Electron-transferring flavoprotein <=> Crotonoyl-CoA + Reduced electron-transferring flavoprotein + CO2 (R02488, EC 1.3.8.6). Catalysed by glutaryl-CoA dehydrogenase: D4L85_09230, D4L85_20585.
- Crotonoyl-CoA => (S)-3-Hydroxybutanoyl-CoA. (S)-3-Hydroxybutanoyl-CoA <=> Crotonoyl-CoA + H2O (R03026, EC 4.2.1.17). Catalysed by enoyl-CoA hydratase: D4L85_02555.
- Acetoacetyl-CoA => Acetyl-CoA. 2 Acetyl-CoA <=> CoA + Acetoacetyl-CoA (R00238, EC 2.3.1.9). Catalysed by acetyl-CoA C-acetyltransferase: D4L85_15055, D4L85_27940.
- 2-Aminomuconate => gamma-Oxalocrotonate. 2-Aminomuconate + H2O <=> gamma-Oxalocrotonate + Ammonia (R03887, EC 3.5.99.5). Catalysed by 2-aminomuconate deaminase: D4L85_04080.
- 5-Hydroxykynurenine => 5-Hydroxykynurenamine. 5-Hydroxykynurenamine + CO2 <=> 5-Hydroxykynurenine (R04909, EC 4.1.1.28). Catalysed by aromatic-L-amino-acid/L-tryptophan decarboxylase: D4L85_02700, D4L85_24115.
- 5-Hydroxykynurenamine => 4,6-Dihydroxyquinoline. 5-Hydroxykynurenamine + H2O + Oxygen <=> 4,6-Dihydroxyquinoline + Ammonia + Hydrogen peroxide + H2O (R04908, EC 1.4.3.4). Catalysed by monoamine oxidase: D4L85_20900, D4L85_33605.
- Serotonin => 5-Hydroxyindoleacetaldehyde. Serotonin + H2O + Oxygen <=> 5-Hydroxyindoleacetaldehyde + Ammonia + Hydrogen peroxide (R02908, EC 1.4.3.4). Catalysed by monoamine oxidase: D4L85_20900, D4L85_33605.
- 5-Hydroxyindoleacetaldehyde => 5-Hydroxyindoleacetate. 5-Hydroxyindoleacetaldehyde + NAD+ + H2O <=> 5-Hydroxyindoleacetate + H+ + NADH (R04903, EC 1.2.1.3). Catalysed by aldehyde dehydrogenase (NAD+): D4L85_07705, D4L85_31480.
- Tryptamine => Indole-3-acetaldehyde. Tryptamine + H2O + Oxygen <=> Indole-3-acetaldehyde + Ammonia + Hydrogen peroxide (R02173, EC 1.4.3.4). Catalysed by monoamine oxidase: D4L85_20900, D4L85_33605.
